L-proline biosynthesis in Aedes albopictus

Class: Amino-acid biosynthesis. Proteins placed by automatic annotation (unreviewed entries).

Sub-pathway: L-glutamate 5-semialdehyde from L-ornithine
Step 1 of 1: ornithine aminotransferase (EC 2.6.1.13). Genes: A0A023ESS8
  a 2-oxocarboxylate + L-ornithine = L-glutamate 5-semialdehyde + an L-alpha-amino acid [RHEA:13877]

Sub-pathway: L-proline from L-glutamate 5-semialdehyde
Step 1 of 1: pyrroline-5-carboxylate reductase (EC 1.5.1.2). Genes: A0A023ENV0
  L-proline + NADP(+) = (S)-1-pyrroline-5-carboxylate + NADPH + 2 H(+) [RHEA:14109]
  L-proline + NAD(+) = (S)-1-pyrroline-5-carboxylate + NADH + 2 H(+) [RHEA:14105]
